LPS core biosynthesis in Pseudochrobactrum asaccharolyticum

Class: Bacterial outer membrane biogenesis. Proteins placed by automatic annotation (unreviewed entries).

Member: lipid IVA 3-deoxy-D-manno-octulosonic acid transferase (EC 2.4.99.12). Genes: DFR47_101142 (A0A366E8X9)
  lipid IVA (E. coli) + CMP-3-deoxy-beta-D-manno-octulosonate = alpha-Kdo-(2->6)-lipid IVA (E. coli) + CMP + H(+) [RHEA:28066]
